Oxidative phosphorylation in Elsinoe australis

Class: Energy metabolism. Proteins placed by automatic annotation (unreviewed entries).

Other members. Genes: B9Z65_8804 (A0A2P7YEU5), B9Z65_1411 (A0A2P7YFT7), B9Z65_1749 (A0A2P7YKS1), B9Z65_4366 (A0A2P7Z2K6)
